Selenocysteinyl-tRNA(Sec) biosynthesis in Schizosaccharomyces cryophilus OY26

Class: Aminoacyl-tRNA biosynthesis. Proteins placed by automatic annotation (unreviewed entries).

Other members. Genes: SPOG_02590 (S9VYX7), SPOG_00998 (S9WZT9)
